DUMP biosynthesis in Halopelagius longus

Class: Pyrimidine metabolism. Proteins placed by automatic annotation (unreviewed entries).

Sub-pathway: dUMP from dCTP (dUTP route)
Step 1 of 2: dCTP deaminase (EC 3.5.4.13). Genes: dcd (DWB78_05930, A0A1H1DF94)
  dCTP + H2O + H(+) = dUTP + NH4(+) [RHEA:22680]
